Peptidoglycan biosynthesis in Flagellimonas nanhaiensis

Class: Cell wall biogenesis. Proteins placed by automatic annotation (unreviewed entries).

Member: D-alanine--D-alanine ligase (EC 6.3.2.4). Genes: ddl (DX873_16610, A0A371JM74)
  2 D-alanine + ATP = D-alanyl-D-alanine + ADP + phosphate + H(+) [RHEA:11224]
Member: UDP-N-acetylmuramate dehydrogenase (EC 1.3.1.98). Genes: murB (DX873_16500, A0A371JM90)
  UDP-N-acetyl-alpha-D-muramate + NADP(+) = UDP-N-acetyl-3-O-(1-carboxyvinyl)-alpha-D-glucosamine + NADPH + H(+) [RHEA:12248]
Member: glutamate racemase (EC 5.1.1.3). Genes: murI (DX873_14165, A0A371JNJ0)
  L-glutamate = D-glutamate [RHEA:12813]
Member: UDP-N-acetylmuramoyl-L-alanine--D-glutamate ligase (EC 6.3.2.9). Genes: murD (DX873_14615, A0A371JNR4)
  UDP-N-acetyl-alpha-D-muramoyl-L-alanine + D-glutamate + ATP = UDP-N-acetyl-alpha-D-muramoyl-L-alanyl-D-glutamate + ADP + phosphate + H(+) [RHEA:16429]
Member: UDP-N-acetylglucosamine 1-carboxyvinyltransferase (EC 2.5.1.7). Genes: murA (DX873_06445, A0A371JVF7)
  phosphoenolpyruvate + UDP-N-acetyl-alpha-D-glucosamine = UDP-N-acetyl-3-O-(1-carboxyvinyl)-alpha-D-glucosamine + phosphate [RHEA:18681]
Member: UDP-N-acetylmuramate--L-alanine ligase (EC 6.3.2.8). Genes: murC (DX873_14630, A0A371JNT7)
  UDP-N-acetyl-alpha-D-muramate + L-alanine + ATP = UDP-N-acetyl-alpha-D-muramoyl-L-alanine + ADP + phosphate + H(+) [RHEA:23372]
Member: UDP-N-acetylmuramoyl-L-alanyl-D-glutamate--2,6-diaminopimelate ligase (EC 6.3.2.13). Genes: murE (DX873_14605, A0A371JNS7)
  UDP-N-acetyl-alpha-D-muramoyl-L-alanyl-D-glutamate + meso-2,6-diaminopimelate + ATP = UDP-N-acetyl-alpha-D-muramoyl-L-alanyl-gamma-D-glutamyl-meso-2,6-diaminopimelate + ADP + phosphate + H(+) [RHEA:23676]
Member: UDP-N-acetylmuramoyl-tripeptide--D-alanyl-D-alanine ligase (EC 6.3.2.10). Genes: murF (DX873_00175, A0A371JS39)
  D-alanyl-D-alanine + UDP-N-acetyl-alpha-D-muramoyl-L-alanyl-gamma-D-glutamyl-meso-2,6-diaminopimelate + ATP = UDP-N-acetyl-alpha-D-muramoyl-L-alanyl-gamma-D-glutamyl-meso-2,6-diaminopimeloyl-D-alanyl-D-alanine + ADP + phosphate + H(+) [RHEA:28374]
Member: phospho-N-acetylmuramoyl-pentapeptide-transferase (EC 2.7.8.13). Genes: mraY (DX873_14610, A0A371JNU1)
  UDP-N-acetyl-alpha-D-muramoyl-L-alanyl-gamma-D-glutamyl-meso-2,6-diaminopimeloyl-D-alanyl-D-alanine + di-trans,octa-cis-undecaprenyl phosphate = di-trans,octa-cis-undecaprenyl diphospho-N-acetyl-alpha-D-muramoyl-L-alanyl-D-glutamyl-meso-2,6-diaminopimeloyl-D-alanyl-D-alanine + UMP [RHEA:28386]
Member: undecaprenyldiphospho-muramoylpentapeptide beta-N-acetylglucosaminyltransferase (EC 2.4.1.227). Genes: murG (DX873_14625, A0A371JNS1)
  di-trans,octa-cis-undecaprenyl diphospho-N-acetyl-alpha-D-muramoyl-L-alanyl-D-glutamyl-meso-2,6-diaminopimeloyl-D-alanyl-D-alanine + UDP-N-acetyl-alpha-D-glucosamine = di-trans,octa-cis-undecaprenyl diphospho-[N-acetyl-alpha-D-glucosaminyl-(1->4)]-N-acetyl-alpha-D-muramoyl-L-alanyl-D-glutamyl-meso-2,6-diaminopimeloyl-D-alanyl-D-alanine + UDP + H(+) [RHEA:31227]
